Myo-inositol degradation into D-glucuronate in Fusarium flagelliforme

Class: Polyol metabolism. Proteins placed by automatic annotation (unreviewed entries).

Sub-pathway: D-glucuronate from myo-inositol
Step 1 of 1: inositol oxygenase (EC 1.13.99.1). Genes: FIE12Z_11525 (A0A395MAD7)
  myo-inositol + O2 = D-glucuronate + H2O + H(+) [RHEA:23696]
